NAD(+) biosynthesis in Actinokineospora spheciospongiae

Class: Cofactor biosynthesis. Proteins placed by automatic annotation (unreviewed entries).

Sub-pathway: iminoaspartate from L-aspartate (oxidase route)
Step 1 of 1: L-aspartate oxidase (EC 1.4.3.16). Genes: UO65_3331 (W7IKI5)
  L-aspartate + O2 = iminosuccinate + H2O2 [RHEA:25876]

Sub-pathway: nicotinate D-ribonucleotide from nicotinate
Step 1 of 1: nicotinate phosphoribosyltransferase (EC 6.3.4.21). Genes: UO65_6140 (W7IX58)
  5-phospho-alpha-D-ribose 1-diphosphate + nicotinate + ATP + H2O = nicotinate beta-D-ribonucleotide + ADP + phosphate + diphosphate [RHEA:36163]

Sub-pathway: nicotinate D-ribonucleotide from quinolinate
Step 1 of 1: nicotinate-nucleotide diphosphorylase (carboxylating) (EC 2.4.2.19). Genes: UO65_3332 (W7IXZ9)
  nicotinate beta-D-ribonucleotide + CO2 + diphosphate = quinolinate + 5-phospho-alpha-D-ribose 1-diphosphate + 2 H(+) [RHEA:12733]

Sub-pathway: deamido-NAD(+) from nicotinate D-ribonucleotide
Step 1 of 1: nicotinate-nucleotide adenylyltransferase (EC 2.7.7.18). Genes: nadD (UO65_4600, W7IH02)
  nicotinate beta-D-ribonucleotide + ATP + H(+) = deamido-NAD(+) + diphosphate [RHEA:22860]

Sub-pathway: NAD(+) from deamido-NAD(+) (L-Gln route)
Step 1 of 1: NAD(+) synthase (glutamine-hydrolyzing) (EC 6.3.5.1). Genes: nadE (UO65_5271, W7ISQ8)
  deamido-NAD(+) + L-glutamine + ATP + H2O = L-glutamate + AMP + diphosphate + NAD(+) + H(+) [RHEA:24384]

Not placed at a step:
Other members. Genes: UO65_3330 (W7J5K6)
